L-serine biosynthesis in Pseudoalteromonas rubra

Class: Amino-acid biosynthesis. Proteins placed by automatic annotation (unreviewed entries).

Sub-pathway: L-serine from 3-phospho-D-glycerate
Step 1 of 3: phosphoglycerate dehydrogenase (EC 1.1.1.95); 2-oxoglutarate reductase (EC 1.1.1.399). Genes: TW77_00435 (A0A0F4R1K9)
  (2R)-3-phosphoglycerate + NAD(+) = 3-phosphooxypyruvate + NADH + H(+) [RHEA:12641]
  (R)-2-hydroxyglutarate + NAD(+) = 2-oxoglutarate + NADH + H(+) [RHEA:49612]
Step 2 of 3: phosphoserine transaminase (EC 2.6.1.52). Genes: serC (TW77_07585, A0A0F4QQX6)
  O-phospho-L-serine + 2-oxoglutarate = 3-phosphooxypyruvate + L-glutamate [RHEA:14329]
  4-(phosphooxy)-L-threonine + 2-oxoglutarate = (R)-3-hydroxy-2-oxo-4-phosphooxybutanoate + L-glutamate [RHEA:16573]
Step 3 of 3: phosphoserine phosphatase (EC 3.1.3.3). Genes: TW77_03865 (A0A0F4R048)
  O-phospho-D-serine + H2O = D-serine + phosphate [RHEA:24873]
  O-phospho-L-serine + H2O = L-serine + phosphate [RHEA:21208]
